Cell Envelope Biosynthesis in Rhodococcus maanshanensis NBRC 100610
Subsystem of EMBL GEMs Rhodococcus maanshanensis NBRC 100610, a genome-scale metabolic model of Rhodococcus maanshanensis NBRC 100610. It holds 107 reactions and 48 genes.
The model file names no subsystems; reactions are grouped by the subsystem or pathway that their identifiers have in BiGG, VMH, KEGG or MetaCyc, so a group may be only a fragment of its pathway.

1. 3-oxoacyl-[acyl-carrier-protein] reductase (n-C4:0) (3OAR40), EC 1.1.1.100
   Acetoacetyl-ACP + H+ + NADPH <-> (3R)-3-Hydroxyacyl-[acyl-carrier protein] + NADP+  (cytosol)
   Genes: WP_072749614.1 or WP_072750670.1 or WP_072751988.1 or WP_072753597.1

2. 3-hydroxyacyl-[acyl-carrier-protein] dehydratase (n-C4:0) (3HAD40), EC 4.2.1.58
   (3R)-3-Hydroxyacyl-[acyl-carrier protein] -> But-2-enoyl-[acyl-carrier protein] + H2O  (cytosol)

3. Enoyl-[acyl-carrier-protein] reductase (NADH) (n-C4:0) (EAR40x), EC 2.3.1.-
   But-2-enoyl-[acyl-carrier protein] + H+ + NADH -> Butyryl-ACP (n-C4:0ACP) + NAD+  (cytosol)
   Genes: WP_072750025.1

4. 3-oxoacyl-[acyl-carrier-protein] synthase (n-C6:0) (3OAS60), EC 2.3.1.86
   Butyryl-ACP (n-C4:0ACP) + H+ + Malonyl-[acyl-carrier protein] -> 3-Oxohexanoyl-[acyl-carrier protein] + Acyl carrier protein + CO2  (cytosol)
   Genes: WP_072753689.1

5. 3-oxoacyl-[acyl-carrier-protein] reductase (n-C6:0) (3OAR60), EC 2.3.1.86
   3-Oxohexanoyl-[acyl-carrier protein] + H+ + NADPH <-> (R)-3-Hydroxyhexanoyl-[acyl-carrier protein] + NADP+  (cytosol)
   Genes: WP_072749614.1 or WP_072750670.1 or WP_072751988.1 or WP_072753597.1

6. 3-hydroxyacyl-[acyl-carrier-protein] dehydratase (n-C6:0) (3HAD60), EC 4.2.1.59
   (R)-3-Hydroxyhexanoyl-[acyl-carrier protein] -> H2O + Trans-Hex-2-enoyl-[acyl-carrier protein]  (cytosol)

7. Enoyl-[acyl-carrier-protein] reductase (NADH) (n-C6:0) (EAR60x), EC 2.3.1.-
   H+ + NADH + Trans-Hex-2-enoyl-[acyl-carrier protein] -> Hexanoyl-ACP (n-C6:0ACP) + NAD+  (cytosol)
   Genes: WP_072750025.1

8. 3-oxoacyl-[acyl-carrier-protein] synthase (n-C8:0) (3OAS80), EC 2.3.1.86
   H+ + Hexanoyl-ACP (n-C6:0ACP) + Malonyl-[acyl-carrier protein] -> 3-Oxooctanoyl-[acyl-carrier protein] + Acyl carrier protein + CO2  (cytosol)
   Genes: WP_072753689.1

9. 3-oxoacyl-[acyl-carrier-protein] reductase (n-C8:0) (3OAR80), EC 2.3.1.86
   3-Oxooctanoyl-[acyl-carrier protein] + H+ + NADPH <-> (R)-3-Hydroxyoctanoyl-[acyl-carrier protein] + NADP+  (cytosol)
   Genes: WP_072749614.1 or WP_072750670.1 or WP_072751988.1 or WP_072753597.1

10. 3-hydroxyacyl-[acyl-carrier-protein] dehydratase (n-C8:0) (3HAD80), EC 4.2.1.59
   (R)-3-Hydroxyoctanoyl-[acyl-carrier protein] -> H2O + Trans-Oct-2-enoyl-[acyl-carrier protein]  (cytosol)

11. Enoyl-[acyl-carrier-protein] reductase (NADH) (n-C8:0) (EAR80x), EC 2.3.1.-
   H+ + NADH + Trans-Oct-2-enoyl-[acyl-carrier protein] -> NAD+ + Octanoyl-ACP (n-C8:0ACP)  (cytosol)
   Genes: WP_072750025.1

12. 3-oxoacyl-[acyl-carrier-protein] synthase (n-C10:0) (3OAS100), EC 2.3.1.86
   H+ + Malonyl-[acyl-carrier protein] + Octanoyl-ACP (n-C8:0ACP) -> 3-Oxodecanoyl-[acyl-carrier protein] + Acyl carrier protein + CO2  (cytosol)
   Genes: WP_072753689.1

13. 3-oxoacyl-[acyl-carrier-protein] reductase (n-C10:0) (3OAR100), EC 2.3.1.86
   3-Oxodecanoyl-[acyl-carrier protein] + H+ + NADPH <-> (R)-3-Hydroxydecanoyl-[acyl-carrier protein] + NADP+  (cytosol)
   Genes: WP_072749614.1 or WP_072750670.1 or WP_072751988.1 or WP_072753597.1

14. 3-hydroxyacyl-[acyl-carrier-protein] dehydratase (n-C10:0) (3HAD100), EC 4.2.1.59
   (R)-3-Hydroxydecanoyl-[acyl-carrier protein] -> H2O + Trans-Dec-2-enoyl-[acyl-carrier protein]  (cytosol)

15. Enoyl-[acyl-carrier-protein] reductase (NADH) (n-C10:0) (EAR100x), EC 2.3.1.-
   H+ + NADH + Trans-Dec-2-enoyl-[acyl-carrier protein] -> Decanoyl-ACP (n-C10:0ACP) + NAD+  (cytosol)
   Genes: WP_072750025.1

16. 3-oxoacyl-[acyl-carrier-protein] synthase (n-C12:0) (3OAS120), EC 2.3.1.86
   Decanoyl-ACP (n-C10:0ACP) + H+ + Malonyl-[acyl-carrier protein] -> 3-Oxododecanoyl-[acyl-carrier protein] + Acyl carrier protein + CO2  (cytosol)
   Genes: WP_072753689.1

17. 3-oxoacyl-[acyl-carrier-protein] reductase (n-C12:0) (3OAR120), EC 2.3.1.86
   3-Oxododecanoyl-[acyl-carrier protein] + H+ + NADPH <-> (R)-3-Hydroxydodecanoyl-[acyl-carrier protein] + NADP+  (cytosol)
   Genes: WP_072749614.1 or WP_072750670.1 or WP_072751988.1 or WP_072753597.1

18. 3-hydroxyacyl-[acyl-carrier-protein] dehydratase (n-C12:0) (3HAD120), EC 4.2.1.59
   (R)-3-Hydroxydodecanoyl-[acyl-carrier protein] -> H2O + Trans-Dodec-2-enoyl-[acyl-carrier protein]  (cytosol)

19. Enoyl-[acyl-carrier-protein] reductase (NADH) (n-C12:0) (EAR120x), EC 2.3.1.-
   H+ + NADH + Trans-Dodec-2-enoyl-[acyl-carrier protein] -> Dodecanoyl-ACP (n-C12:0ACP) + NAD+  (cytosol)
   Genes: WP_072750025.1

20. 3-oxoacyl-[acyl-carrier-protein] synthase (n-C14:0) (3OAS140), EC 2.3.1.86
   Dodecanoyl-ACP (n-C12:0ACP) + H+ + Malonyl-[acyl-carrier protein] -> 3-Oxotetradecanoyl-[acyl-carrier protein] + Acyl carrier protein + CO2  (cytosol)
   Genes: WP_072753689.1

21. 3-oxoacyl-[acyl-carrier-protein] reductase (n-C14:0) (3OAR140), EC 2.3.1.86
   3-Oxotetradecanoyl-[acyl-carrier protein] + H+ + NADPH <-> (R)-3-Hydroxytetradecanoyl-[acyl-carrier protein] + NADP+  (cytosol)
   Genes: WP_072749614.1 or WP_072750670.1 or WP_072751988.1 or WP_072753597.1

22. 3-hydroxyacyl-[acyl-carrier-protein] dehydratase (n-C14:0) (3HAD140), EC 4.2.1.59
   (R)-3-Hydroxytetradecanoyl-[acyl-carrier protein] -> H2O + Trans-Tetradec-2-enoyl-[acyl-carrier protein]  (cytosol)

23. Enoyl-[acyl-carrier-protein] reductase (NADH) (n-C14:0) (EAR140x), EC 2.3.1.-
   H+ + NADH + Trans-Tetradec-2-enoyl-[acyl-carrier protein] -> Myristoyl-ACP (n-C14:0ACP) + NAD+  (cytosol)
   Genes: WP_072750025.1

24. 3-oxoacyl-[acyl-carrier-protein] synthase (n-C16:0) (3OAS160), EC 2.3.1.86
   H+ + Malonyl-[acyl-carrier protein] + Myristoyl-ACP (n-C14:0ACP) -> 3-Oxohexadecanoyl-[acyl-carrier protein] + Acyl carrier protein + CO2  (cytosol)
   Genes: WP_072753689.1

25. 3-oxoacyl-[acyl-carrier-protein] reductase (n-C16:0) (3OAR160), EC 2.3.1.86
   3-Oxohexadecanoyl-[acyl-carrier protein] + H+ + NADPH <-> R-3-hydroxypalmitoyl-[acyl-carrier protein] + NADP+  (cytosol)
   Genes: WP_072749614.1 or WP_072750670.1 or WP_072751988.1 or WP_072753597.1

26. 3-hydroxyacyl-[acyl-carrier-protein] dehydratase (n-C16:0) (3HAD160), EC 4.2.1.59
   R-3-hydroxypalmitoyl-[acyl-carrier protein] -> H2O + Trans-Hexadec-2-enoyl-[acyl-carrier protein]  (cytosol)

27. Enoyl-[acyl-carrier-protein] reductase (NADH) (n-C16:0) (EAR160x), EC 1.3.1.9
   H+ + NADH + Trans-Hexadec-2-enoyl-[acyl-carrier protein] -> NAD+ + Palmitoyl-ACP (n-C16:0ACP)  (cytosol)
   Genes: WP_072750025.1

28. 3-oxoacyl-[acyl-carrier-protein] synthase (n-C18:0) (3OAS180), EC 2.3.1.41
   H+ + Malonyl-[acyl-carrier protein] + Palmitoyl-ACP (n-C16:0ACP) -> 3-Oxooctadecanoyl-[acyl-carrier protein] + Acyl carrier protein + CO2  (cytosol)
   Genes: WP_072753689.1

29. 3-oxoacyl-[acyl-carrier-protein] reductase (n-C18:0) (3OAR180), EC 1.1.1.100
   3-Oxooctadecanoyl-[acyl-carrier protein] + H+ + NADPH <-> (R)-3-Hydroxyoctadecanoyl-[acyl-carrier protein] + NADP+  (cytosol)
   Genes: WP_072749614.1 or WP_072750670.1 or WP_072751988.1 or WP_072753597.1

30. 3-hydroxyacyl-[acyl-carrier-protein] dehydratase (n-C18:0) (3HAD180), EC 4.2.1.61
   (R)-3-Hydroxyoctadecanoyl-[acyl-carrier protein] -> H2O + Trans-octadec-2-enoyl-[acyl-carrier protein]  (cytosol)

31. Enoyl-[acyl-carrier-protein] reductase (NADH) (n-C18:0) (EAR180x), EC 1.3.1.9
   H+ + NADH + Trans-octadec-2-enoyl-[acyl-carrier protein] -> NAD+ + Octadecanoyl-ACP (n-C18:0ACP)  (cytosol)
   Genes: WP_072750025.1

32. Acyl-[acyl-carrier-protein] synthetase (n-C14:0) (AACPS1), EC 6.2.1.20
   Acyl carrier protein + ATP + Tetradecanoate (n-C14:0) -> AMP + Myristoyl-ACP (n-C14:0ACP) + Diphosphate  (cytosol)
   Genes: WP_072750786.1

33. Acyl-[acyl-carrier-protein] synthetase  (n-C16:0) (AACPS3), EC 6.2.1.20
   Acyl carrier protein + ATP + Hexadecanoate (n-C16:0) -> AMP + Palmitoyl-ACP (n-C16:0ACP) + Diphosphate  (cytosol)
   Genes: WP_072750786.1

34. Acyl-[acyl-carrier-protein] synthetase  (n-C16:1) (AACPS4)
   Acyl carrier protein + ATP + Hexadecenoate (n-C16:1) -> AMP + Cis-hexadec-9-enoyl-[acyl-carrier protein] (n-C16:1) + Diphosphate  (cytosol)
   Genes: WP_072750786.1

35. 3-oxoacyl-[acyl-carrier-protein] synthase (n-C18:1) (3OAS181), EC 2.3.1.179
   H+ + Cis-hexadec-9-enoyl-[acyl-carrier protein] (n-C16:1) + Malonyl-[acyl-carrier protein] -> 3-oxo-cis-vacc-11-enoyl-[acyl-carrier protein] + Acyl carrier protein + CO2  (cytosol)
   Genes: WP_072753689.1

36. 3-oxoacyl-[acyl-carrier-protein] reductase (n-C18:1) (3OAR181), EC 1.1.1.100
   3-oxo-cis-vacc-11-enoyl-[acyl-carrier protein] + H+ + NADPH -> (R)-3-hydroxy-cis-vacc-11-enoyl-[acyl-carrier protein] + NADP+  (cytosol)
   Genes: WP_072749614.1 or WP_072750670.1 or WP_072751988.1 or WP_072753597.1

37. 3-hydroxyacyl-[acyl-carrier-protein] dehydratase (n-C18:1) (3HAD181), EC 4.2.1.61
   (R)-3-hydroxy-cis-vacc-11-enoyl-[acyl-carrier protein] -> H2O + Trans-3-cis-11-vacceoyl-[acyl-carrier protein]  (cytosol)

38. Enoyl-[acyl-carrier-protein] reductase (NADH) (n-C18:1) (EAR181x), EC 1.3.1.9
   H+ + NADH + Trans-3-cis-11-vacceoyl-[acyl-carrier protein] -> NAD+ + Cis-octadec-11-enoyl-[acyl-carrier protein] (n-C18:1)  (cytosol)
   Genes: WP_072750025.1

39. Acyl-[acyl-carrier-protein] synthetase  (n-C18:1) (AACPS5)
   Acyl carrier protein + ATP + Octadecenoate (n-C18:1) -> AMP + Cis-octadec-11-enoyl-[acyl-carrier protein] (n-C18:1) + Diphosphate  (cytosol)
   Genes: WP_072750786.1

40. Acyl-[acyl-carrier-protein] synthetase  (n-C18:0) (AACPS6), EC 6.2.1.20
   Acyl carrier protein + ATP + Octadecanoate (n-C18:0) -> AMP + Octadecanoyl-ACP (n-C18:0ACP) + Diphosphate  (cytosol)
   Genes: WP_072750786.1

41. Acyl-[acyl-carrier-protein] synthetase  (n-C12:0) (AACPS7), EC 6.2.1.
   Acyl carrier protein + ATP + Dodecanoate (n-C12:0) -> AMP + Dodecanoyl-ACP (n-C12:0ACP) + Diphosphate  (cytosol)
   Genes: WP_072750786.1

42. Acyl-[acyl-carrier-protein] synthetase  (n-C10:0) (AACPS8), EC 6.2.1.20
   Acyl carrier protein + ATP + Decanoate (n-C10:0) -> AMP + Decanoyl-ACP (n-C10:0ACP) + Diphosphate  (cytosol)
   Genes: WP_072750786.1

43. Acyl-[acyl-carrier-protein] synthetase  (n-C8:0) (AACPS9), EC 6.2.1.
   Acyl carrier protein + ATP + Octanoate (n-C8:0) -> AMP + Octanoyl-ACP (n-C8:0ACP) + Diphosphate  (cytosol)
   Genes: WP_072750786.1

44. Trans-2-decenoyl-ACP isomerase (T2DECAI)
   Trans-Dec-2-enoyl-[acyl-carrier protein] <-> Cis-dec-3-enoyl-[acyl-carrier protein] (n-C10:1)  (cytosol)

45. 3-oxoacyl-[acyl-carrier-protein] synthase (n-C12:1) (3OAS121), EC 2.3.1.41
   Cis-dec-3-enoyl-[acyl-carrier protein] (n-C10:1) + H+ + Malonyl-[acyl-carrier protein] -> 3-oxo-cis-dodec-5-enoyl-[acyl-carrier protein] + Acyl carrier protein + CO2  (cytosol)
   Genes: WP_072753689.1

46. 3-oxoacyl-[acyl-carrier-protein] reductase (n-C12:1) (3OAR121), EC 1.1.1.100
   3-oxo-cis-dodec-5-enoyl-[acyl-carrier protein] + H+ + NADPH -> (R)-3-hydroxy-cis-dodec-5-enoyl-[acyl-carrier protein] + NADP+  (cytosol)
   Genes: WP_072749614.1 or WP_072750670.1 or WP_072751988.1 or WP_072753597.1

47. 3-hydroxyacyl-[acyl-carrier-protein] dehydratase (n-C12:1) (3HAD121), EC 4.2.1.61
   (R)-3-hydroxy-cis-dodec-5-enoyl-[acyl-carrier protein] -> H2O + Trans-3-cis-5-dodecenoyl-[acyl-carrier protein]  (cytosol)

48. Enoyl-[acyl-carrier-protein] reductase (NADH) (n-C12:1) (EAR121x), EC 1.3.1.9
   H+ + NADH + Trans-3-cis-5-dodecenoyl-[acyl-carrier protein] -> Cis-dodec-5-enoyl-[acyl-carrier protein] (n-C12:1) + NAD+  (cytosol)
   Genes: WP_072750025.1

49. 3-oxoacyl-[acyl-carrier-protein] synthase (n-C14:1) (3OAS141), EC 2.3.1.41
   Cis-dodec-5-enoyl-[acyl-carrier protein] (n-C12:1) + H+ + Malonyl-[acyl-carrier protein] -> 3-oxo-cis-myristol-7-eoyl-[acyl-carrier protein] + Acyl carrier protein + CO2  (cytosol)
   Genes: WP_072753689.1

50. 3-oxoacyl-[acyl-carrier-protein] reductase (n-C14:1) (3OAR141), EC 1.1.1.100
   3-oxo-cis-myristol-7-eoyl-[acyl-carrier protein] + H+ + NADPH -> (R)-3-hydroxy-cis-myristol-7-eoyl-[acyl-carrier protein] + NADP+  (cytosol)
   Genes: WP_072749614.1 or WP_072750670.1 or WP_072751988.1 or WP_072753597.1

51. 3-hydroxyacyl-[acyl-carrier-protein] dehydratase (n-C14:1) (3HAD141), EC 4.2.1.61
   (R)-3-hydroxy-cis-myristol-7-eoyl-[acyl-carrier protein] -> H2O + Trans-3-cis-7-myristoleoyl-[acyl-carrier protein]  (cytosol)

52. Enoyl-[acyl-carrier-protein] reductase (NADH) (n-C14:1) (EAR141x), EC 1.3.1.9
   H+ + NADH + Trans-3-cis-7-myristoleoyl-[acyl-carrier protein] -> NAD+ + Cis-tetradec-7-enoyl-[acyl-carrier protein] (n-C14:1)  (cytosol)
   Genes: WP_072750025.1

53. 3-oxoacyl-[acyl-carrier-protein] synthase (n-C16:1) (3OAS161), EC 2.3.1.41
   H+ + Malonyl-[acyl-carrier protein] + Cis-tetradec-7-enoyl-[acyl-carrier protein] (n-C14:1) -> 3-oxo-cis-palm-9-eoyl-[acyl-carrier protein] + Acyl carrier protein + CO2  (cytosol)
   Genes: WP_072753689.1

54. 3-oxoacyl-[acyl-carrier-protein] reductase (n-C16:1) (3OAR161), EC 1.1.1.100
   3-oxo-cis-palm-9-eoyl-[acyl-carrier protein] + H+ + NADPH -> (R)-3-hydroxy-cis-palm-9-eoyl-[acyl-carrier protein] + NADP+  (cytosol)
   Genes: WP_072749614.1 or WP_072750670.1 or WP_072751988.1 or WP_072753597.1

55. 3-hydroxyacyl-[acyl-carrier-protein] dehydratase (n-C16:1) (3HAD161), EC 4.2.1.61
   (R)-3-hydroxy-cis-palm-9-eoyl-[acyl-carrier protein] -> H2O + Trans-3-cis-9-palmitoleoyl-[acyl-carrier protein]  (cytosol)

56. Enoyl-[acyl-carrier-protein] reductase (NADH) (n-C16:1) (EAR161x), EC 1.3.1.9
   H+ + NADH + Trans-3-cis-9-palmitoleoyl-[acyl-carrier protein] -> Cis-hexadec-9-enoyl-[acyl-carrier protein] (n-C16:1) + NAD+  (cytosol)
   Genes: WP_072750025.1

57. D-alanine-D-alanine ligase (reversible) (ALAALAr), EC 6.3.2.4
   2 D-Alanine + ATP <-> ADP + D-Alanyl-D-alanine + H+ + Phosphate  (cytosol)
   Genes: WP_072750189.1

58. UDP-N-acetylmuramoyl-L-alanyl-D-glutamyl-meso-2,6-diaminopimeloyl-D-alanyl-D-alanine synthetase (UGMDDS), EC 6.3.2.10
   D-Alanyl-D-alanine + ATP + UDP-N-acetylmuramoyl-L-alanyl-D-gamma-glutamyl-meso-2,6-diaminopimelate -> ADP + H+ + Phosphate + UDP-N-acetylmuramoyl-L-alanyl-D-glutamyl-meso-2,6-diaminopimeloyl-D-alanyl-D-alanine  (cytosol)
   Genes: WP_072751639.1

59. Phospho-N-acetylmuramoyl-pentapeptide-transferase (meso-2,6-diaminopimelate) (PAPPT3), EC 2.7.8.13
   Undecaprenyl phosphate + UDP-N-acetylmuramoyl-L-alanyl-D-glutamyl-meso-2,6-diaminopimeloyl-D-alanyl-D-alanine -> Undecaprenyl-diphospho-N-acetylmuramoyl-L-alanyl-D-glutamyl-meso-2,6-diaminopimeloyl-D-alanyl-D-alanine + UMP  (cytosol)
   Genes: WP_027502257.1

60. UDP-N-acetylglucosamine-N-acetylmuramyl-(pentapeptide)pyrophosphoryl-undecaprenol N-acetylglucosamine transferase (UAGPT3), EC 2.4.1.227
   UDP-N-acetyl-D-glucosamine + Undecaprenyl-diphospho-N-acetylmuramoyl-L-alanyl-D-glutamyl-meso-2,6-diaminopimeloyl-D-alanyl-D-alanine -> H+ + Undecaprenyl-diphospho-N-acetylmuramoyl-(N-acetylglucosamine)-L-ala-D-glu-meso-2,6-diaminopimeloyl-D-ala-D-ala + UDP  (cytosol)
   Genes: WP_072751627.1 or WP_072751845.1

61. Ethanolamine ammonia-lyase (ETHAAL), EC 4.3.1.7
   Ethanolamine -> Acetaldehyde + Ammonium  (cytosol)
   Genes: WP_072750942.1 and WP_072750943.1

62. Fatty-acid-CoA ligase (decanoate transport via vectoral Co-A coupling) (FACOAL100t2pp)
   ATP [cytosol] + CoA [cytosol] + Decanoate (n-C10:0) [periplasm] + H+ [periplasm] -> AMP [cytosol] + Decanoyl-CoA (n-C10:0CoA) [cytosol] + H+ [cytosol] + Diphosphate [cytosol]
   Genes: WP_027501639.1 or WP_072749612.1 or WP_072750066.1 or WP_072750319.1 or WP_072750786.1 or WP_072750928.1 or WP_072751229.1 or WP_072754186.1 or WP_072754356.1

63. Fatty-acid-CoA thioesterase (decanoate) (FACOAE100), EC 3.1.2.2
   Decanoyl-CoA (n-C10:0CoA) + H2O -> CoA + Decanoate (n-C10:0) + H+  (cytosol)

64. Fatty-acid-CoA ligase (dodecanoate transport via vectoral Co-A coupling) (FACOAL120t2pp)
   ATP [cytosol] + CoA [cytosol] + Dodecanoate (n-C12:0) [periplasm] + H+ [periplasm] -> AMP [cytosol] + Dodecanoyl-CoA (n-C12:0CoA) [cytosol] + H+ [cytosol] + Diphosphate [cytosol]
   Genes: WP_027501639.1 or WP_072749612.1 or WP_072750066.1 or WP_072750319.1 or WP_072750786.1 or WP_072750928.1 or WP_072751229.1 or WP_072754186.1 or WP_072754356.1

65. Fatty-acid-CoA ligase (tetradecanoate transport via vectoral Co-A coupling) (FACOAL140t2pp)
   ATP [cytosol] + CoA [cytosol] + H+ [periplasm] + Tetradecanoate (n-C14:0) [periplasm] -> AMP [cytosol] + H+ [cytosol] + Diphosphate [cytosol] + Tetradecanoyl-CoA (n-C14:0CoA) [cytosol]
   Genes: WP_027501639.1 or WP_072749612.1 or WP_072750066.1 or WP_072750319.1 or WP_072750786.1 or WP_072750928.1 or WP_072751229.1 or WP_072754186.1 or WP_072754356.1

66. Fatty-acid-CoA thioesterase (tetradecanoate) (FACOAE140), EC 3.1.2.2
   H2O + Tetradecanoyl-CoA (n-C14:0CoA) -> CoA + H+ + Tetradecanoate (n-C14:0)  (cytosol)
   Genes: WP_072752224.1

67. Fatty-acid-CoA ligase (tetradecenoate transport via vectoral Co-A coupling) (FACOAL141t2pp)
   ATP [cytosol] + CoA [cytosol] + H+ [periplasm] + Tetradecenoate (n-C14:1) [periplasm] -> AMP [cytosol] + H+ [cytosol] + Diphosphate [cytosol] + Tetradecenoyl-CoA (n-C14:1CoA) [cytosol]
   Genes: WP_027501639.1 or WP_072749612.1 or WP_072750786.1 or WP_072750928.1 or WP_072751229.1 or WP_072754186.1 or WP_072754356.1

68. Fatty-acid-CoA ligase (hexadecanoate transport via vectoral Co-A coupling) (FACOAL160t2pp)
   ATP [cytosol] + CoA [cytosol] + H+ [periplasm] + Hexadecanoate (n-C16:0) [periplasm] -> AMP [cytosol] + H+ [cytosol] + Palmitoyl-CoA (n-C16:0CoA) [cytosol] + Diphosphate [cytosol]
   Genes: WP_027501639.1 or WP_072749612.1 or WP_072750066.1 or WP_072750319.1 or WP_072750786.1 or WP_072750928.1 or WP_072751229.1 or WP_072754186.1 or WP_072754356.1

69. Fatty-acid-CoA thioesterase (hexadecanoate) (FACOAE160), EC 3.1.2.22
   H2O + Palmitoyl-CoA (n-C16:0CoA) -> CoA + H+ + Hexadecanoate (n-C16:0)  (cytosol)
   Genes: WP_072752224.1

70. Fatty-acid-CoA ligase (hexadecenoate transport via vectoral Co-A coupling) (FACOAL161t2pp)
   ATP [cytosol] + CoA [cytosol] + H+ [periplasm] + Hexadecenoate (n-C16:1) [periplasm] -> AMP [cytosol] + H+ [cytosol] + Hexadecenoyl-CoA (n-C16:1CoA) [cytosol] + Diphosphate [cytosol]
   Genes: WP_027501639.1 or WP_072749612.1 or WP_072750786.1 or WP_072750928.1 or WP_072751229.1 or WP_072754186.1 or WP_072754356.1

71. Fatty-acid-CoA ligase (octadecanoate transport via vectoral Co-A coupling) (FACOAL180t2pp)
   ATP [cytosol] + CoA [cytosol] + H+ [periplasm] + Octadecanoate (n-C18:0) [periplasm] -> AMP [cytosol] + H+ [cytosol] + Diphosphate [cytosol] + Stearoyl-CoA (n-C18:0CoA) [cytosol]
   Genes: WP_027501639.1 or WP_072749612.1 or WP_072750786.1 or WP_072750928.1 or WP_072751229.1 or WP_072754186.1 or WP_072754356.1

72. Fatty-acid-CoA thioesterase (octadecanoate) (FACOAE180), EC 3.1.2.2
   H2O + Stearoyl-CoA (n-C18:0CoA) -> CoA + H+ + Octadecanoate (n-C18:0)  (cytosol)
   Genes: WP_072752224.1

73. Fatty-acid-CoA ligase (octadecenoate transport via vectoral Co-A coupling) (FACOAL181t2pp)
   ATP [cytosol] + CoA [cytosol] + H+ [periplasm] + Octadecenoate (n-C18:1) [periplasm] -> AMP [cytosol] + H+ [cytosol] + Octadecenoyl-CoA (n-C18:1CoA) [cytosol] + Diphosphate [cytosol]
   Genes: WP_027501639.1 or WP_072749612.1 or WP_072750786.1 or WP_072750928.1 or WP_072751229.1 or WP_072754186.1 or WP_072754356.1

74. Fatty-acid-CoA ligase (hexanoate transport via vectoral Co-A coupling) (FACOAL60t2pp)
   ATP [cytosol] + CoA [cytosol] + H+ [periplasm] + Hexanoate (n-C6:0) [periplasm] -> AMP [cytosol] + H+ [cytosol] + Hexanoyl-CoA (n-C6:0CoA) [cytosol] + Diphosphate [cytosol]
   Genes: WP_027501639.1 or WP_072749612.1 or WP_072750066.1 or WP_072750319.1 or WP_072750786.1 or WP_072750928.1 or WP_072751229.1 or WP_072754186.1 or WP_072754356.1

75. Fatty-acid-CoA ligase (octanoate transport via vectoral Co-A coupling) (FACOAL80t2pp)
   ATP [cytosol] + CoA [cytosol] + H+ [periplasm] + Octanoate (n-C8:0) [periplasm] -> AMP [cytosol] + H+ [cytosol] + Octanoyl-CoA (n-C8:0CoA) [cytosol] + Diphosphate [cytosol]
   Genes: WP_027501639.1 or WP_072749612.1 or WP_072750066.1 or WP_072750319.1 or WP_072750786.1 or WP_072750928.1 or WP_072751229.1 or WP_072754186.1 or WP_072754356.1

76. Fatty-acid-CoA thioesterase (octanoate) (FACOAE80)
   H2O + Octanoyl-CoA (n-C8:0CoA) -> CoA + H+ + Octanoate (n-C8:0)  (cytosol)

77. Glucosamine-1-phosphate N-acetyltransferase (G1PACT), EC 2.3.1.157
   Acetyl-CoA + D-Glucosamine 1-phosphate -> N-Acetyl-D-glucosamine 1-phosphate + CoA + H+  (cytosol)
   Genes: WP_072749474.1

78. UDP-N-acetylglucosamine diphosphorylase (UAGDP), EC 2.7.7.23
   N-Acetyl-D-glucosamine 1-phosphate + H+ + UTP -> Diphosphate + UDP-N-acetyl-D-glucosamine  (cytosol)
   Genes: WP_072749474.1

79. UDP-N-acetylglucosamine 1-carboxyvinyltransferase (UAGCVT), EC 2.5.1.7
   Phosphoenolpyruvate + UDP-N-acetyl-D-glucosamine -> Phosphate + UDP-N-acetyl-3-O-(1-carboxyvinyl)-D-glucosamine  (cytosol)
   Genes: WP_027503034.1

80. UDP-N-acetylenolpyruvoylglucosamine reductase (UAPGR), EC 1.3.1.98
   H+ + NADPH + UDP-N-acetyl-3-O-(1-carboxyvinyl)-D-glucosamine -> NADP+ + UDP-N-acetylmuramate  (cytosol)
   Genes: WP_072750419.1

81. UDP-N-acetylmuramoyl-L-alanine synthetase (UAMAS), EC 6.3.2.8
   L-Alanine + ATP + UDP-N-acetylmuramate -> ADP + H+ + Phosphate + UDP-N-acetylmuramoyl-L-alanine  (cytosol)
   Genes: WP_072751626.1

82. UDP-N-acetylmuramoyl-L-alanyl-D-glutamate synthetase (UAMAGS), EC 6.3.2.9
   ATP + D-Glutamate + UDP-N-acetylmuramoyl-L-alanine -> ADP + H+ + Phosphate + UDP-N-acetylmuramoyl-L-alanyl-D-glutamate  (cytosol)
   Genes: WP_083576688.1

83. UDP-N-acetylmuramoyl-L-alanyl-D-glutamyl-meso-2,6-diaminopimelate synthetase (UAAGDS), EC 6.3.2.13
   Meso-2,6-Diaminoheptanedioate + ATP + UDP-N-acetylmuramoyl-L-alanyl-D-glutamate -> ADP + H+ + Phosphate + UDP-N-acetylmuramoyl-L-alanyl-D-gamma-glutamyl-meso-2,6-diaminopimelate  (cytosol)
   Genes: WP_083576636.1 or WP_083576686.1

84. Alpha-D-glucose cytidylyltransferase (G1PCTYT), EC 2.7.7.33
   CTP + D-Glucose 1-phosphate + H+ <-> Diphosphate + CDP-glucose  (cytosol)
   Genes: WP_072749500.1

85. CDP glucose 4 6 dehydratase (CDPGLC46DH), EC 4.2.1.45
   CDP-glucose -> H2O + CDP-4-dehydro-6-deoxy-D-glucose  (cytosol)

86. CDP 4 dehydro 6 deoxyglucose reductase (CDP4D6DGLCRx)
   H+ + NADH + CDP-4-dehydro-6-deoxy-D-glucose -> H2O + NAD+ + CDP-4-dehydro-3-6-dideoxy-D-glucose  (cytosol)

87. CDP abequose synthase (CDPABEQS)
   H+ + NADH + CDP-4-dehydro-3-6-dideoxy-D-glucose -> NAD+ + CDP-abequose  (cytosol)

88. Glucose-1-phosphate thymidylyltransferase (G1PTT), EC 2.7.7.24
   DTTP + D-Glucose 1-phosphate + H+ -> DTDPglucose + Diphosphate  (cytosol)
   Genes: WP_027501723.1 or WP_072749500.1

89. DTDPglucose 4,6-dehydratase (TDPGDH), EC 4.2.1.46
   DTDPglucose -> DTDP-4-dehydro-6-deoxy-D-glucose + H2O  (cytosol)
   Genes: WP_027501718.1 or WP_072751846.1 or WP_072753960.1

90. DTDP-4-dehydrorhamnose 3,5-epimerase (TDPDRE), EC 5.1.3.13
   DTDP-4-dehydro-6-deoxy-D-glucose -> DTDP-4-dehydro-6-deoxy-L-mannose  (cytosol)
   Genes: WP_072749497.1 or WP_072753932.1

91. DTDP-4-dehydrorhamnose reductase (TDPDRR), EC 1.1.1.133
   DTDP-4-dehydro-6-deoxy-L-mannose + H+ + NADPH -> DTDP-L-rhamnose + NADP+  (cytosol)
   Genes: WP_072752303.1

92. UTP-glucose-1-phosphate uridylyltransferase (irreversible) (GALUi), EC 2.7.7.9
   D-Glucose 1-phosphate + H+ + UTP -> Diphosphate + UDPglucose  (cytosol)
   Genes: WP_072754402.1

93. UDPglucose 6-dehydrogenase (UDPGD), EC 1.1.1.22
   H2O + 2 NAD+ + UDPglucose -> 3 H+ + 2 NADH + UDP-D-glucuronate  (cytosol)
   Genes: WP_072752836.1

94. Glutamine-fructose-6-phosphate transaminase (GF6PTA), EC 2.6.1.16
   D-Fructose 6-phosphate + L-Glutamine -> D-Glucosamine 6-phosphate + L-Glutamate  (cytosol)
   Genes: WP_027501800.1 or WP_072750323.1

95. Phosphoglucosamine mutase (PGAMT), EC 5.4.2.10
   D-Glucosamine 1-phosphate <-> D-Glucosamine 6-phosphate  (cytosol)

96. Glutamate racemase (GLUR), EC 5.1.1.3
   D-Glutamate <-> L-Glutamate  (cytosol)
   Genes: WP_072750961.1

97. Myo-inositol 1-phosphatase (MI1PP), EC 3.1.3.25
   H2O + 1D-myo-Inositol 1-phosphate -> Myo-Inositol + Phosphate  (cytosol)
   Genes: WP_072751564.1 or WP_083576879.1

98. Murein polymerizing transglycosylase (MPTGex)
   2 Undecaprenyl-diphospho-N-acetylmuramoyl-(N-acetylglucosamine)-L-ala-D-glu-meso-2,6-diaminopimeloyl-D-ala-D-ala -> 2 H+ + Two linked disacharide pentapeptide murein units (uncrosslinked, middle of chain) + 2 Undecaprenyl diphosphate  (extracellular space)
   Genes: WP_072750593.1

99. Murein crosslinking transpeptidase 1A:(A2pm->D-ala) (periplasm) (MCTP1Aex)
   Two linked disacharide pentapeptide murein units (uncrosslinked, middle of chain) -> D-Alanine + Two disacharide linked murein units, pentapeptide crosslinked tetrapeptide (A2pm->D-ala) (middle of chain)  (extracellular space)
   Genes: WP_072750593.1

100. Murein crosslinking transpeptidase 1B:(A2pm->A2pm) (periplasm) (MCTP1Bex)
   Two linked disacharide pentapeptide murein units (uncrosslinked, middle of chain) -> D-Alanyl-D-alanine + Two disacharide linked murein units, pentapeptide corsslinked tripeptide (A2pm->A2pm) (middle of chain)  (extracellular space)
   Genes: WP_072750593.1

101. Murein polymerizing transglycosylase 2 (three linked units) (MPTG2ex)
   Two linked disacharide pentapeptide murein units (uncrosslinked, middle of chain) + Undecaprenyl-diphospho-N-acetylmuramoyl-(N-acetylglucosamine)-L-ala-D-glu-meso-2,6-diaminopimeloyl-D-ala-D-ala -> H+ + Three linked disacharide pentapeptide murein units (uncrosslinked, middle of chain) + Undecaprenyl diphosphate  (extracellular space)
   Genes: WP_072750593.1

102. Murein crosslinking transpeptidase 1A:(A2pm->D-ala) (periplasm) (MCTP2Aex)
   Three linked disacharide pentapeptide murein units (uncrosslinked, middle of chain) -> 2 D-Alanine + Three disacharide linked murein units (pentapeptide crosslinked tetrapeptide (A2pm->D-ala) tetrapeptide corsslinked tetrapeptide (A2pm->D-ala)) (middle of chain)  (extracellular space)
   Genes: WP_072750593.1

103. O-antigen Acetyl-Transferase (OACT)
   Acetyl-CoA + Undecaprenyl diphosphate galactose-rhamnose-mannose-abequose -> CoA + Undecaprenyl diphosphate galactose-rhamnose-mannose-abequose-acetyl  (cytosol)

104. Undecaprenyl-diphosphatase (UDCPDP)
   H2O + Undecaprenyl diphosphate -> H+ + Phosphate + Undecaprenyl phosphate  (cytosol)
   Genes: WP_083576920.1

105. Undecaprenyl phosphate transport (external to cytoplasm) (UDCPPtexi)
   Undecaprenyl phosphate [extracellular space] -> Undecaprenyl phosphate [cytosol]

106. GDP-mannose phyrophosphatase (GDPMNP), EC 3.6.1.21
   GDP-D-mannose + H2O -> GMP + 2 H+ + D-Mannose 1-phosphate  (cytosol)

107. Mannose-1-phosphate guanylyltransferase (GDP) (MAN1PT2), EC 2.7.7.22
   GDP + H+ + D-Mannose 1-phosphate -> GDP-D-mannose + Phosphate  (cytosol)
   Genes: WP_072752305.1